A KEGG organism pathway
Organism: Nomia melanderi (Alkali bee) (Eukaryotes > Animals > Insects > Hymenoptera)
Derived from the reference map by orthology, which does not show that the pathway is active here.

## Reaction sequence 1
1. Tetrahydrofolate <=> 5,10-Methylenetetrahydrofolate. 5,10-Methylenetetrahydrofolate + Glycine + H2O <=> Tetrahydrofolate + L-Serine (R00945, EC 2.1.2.1). Catalysed by glycine hydroxymethyltransferase: Shmt (116433233).
2. 5,10-Methylenetetrahydrofolate <=> 5,10-Methenyltetrahydrofolate. 5,10-Methylenetetrahydrofolate + NADP+ <=> 5,10-Methenyltetrahydrofolate + NADPH (R01220, EC 1.5.1.5). Catalysed by methylenetetrahydrofolate dehydrogenase (NADP+) / methenyltetrahydrofolate cyclohydrolase / formyltetrahydrofolate synthetase: pug (116427518). Alternatively: 5,10-Methylenetetrahydrofolate + NAD+ <=> 5,10-Methenyltetrahydrofolate + NADH (R01218, EC 1.5.1.15). Catalysed by methylenetetrahydrofolate dehydrogenase(NAD+) / 5,10-methenyltetrahydrofolate cyclohydrolase: 116429563.
3. 5,10-Methenyltetrahydrofolate <=> 10-Formyltetrahydrofolate. 5,10-Methenyltetrahydrofolate + H2O <=> 10-Formyltetrahydrofolate + H+ (R01655, EC 3.5.4.9). Catalysed by methylenetetrahydrofolate dehydrogenase (NADP+) / methenyltetrahydrofolate cyclohydrolase / formyltetrahydrofolate synthetase: pug; methylenetetrahydrofolate dehydrogenase(NAD+) / 5,10-methenyltetrahydrofolate cyclohydrolase: 116429563.
4. 10-Formyltetrahydrofolate <=> Tetrahydrofolate. Tetrahydrofolate + Formate + ATP <=> ADP + Orthophosphate + 10-Formyltetrahydrofolate (R00943, EC 6.3.4.3). Catalysed by methylenetetrahydrofolate dehydrogenase (NADP+) / methenyltetrahydrofolate cyclohydrolase / formyltetrahydrofolate synthetase: pug.

## Further reactions
Tetrahydrofolate <=> 5,10-Methylenetetrahydrofolate. [Protein]-S8-aminomethyldihydrolipoyllysine + Tetrahydrofolate <=> Dihydrolipoylprotein + 5,10-Methylenetetrahydrofolate + Ammonia (R04125, EC 2.1.2.10). Catalysed by glycine cleavage system T protein (aminomethyltransferase): 116429081.
5,10-Methylenetetrahydrofolate => 5-Methyltetrahydrofolate. 5-Methyltetrahydrofolate + NADP+ <=> 5,10-Methylenetetrahydrofolate + NADPH + H+ (R01224, EC 1.5.1.53). Catalysed by methylenetetrahydrofolate reductase (NADPH): 116424754.
5,10-Methylenetetrahydrofolate <=> Dihydrofolate. dUMP + 5,10-Methylenetetrahydrofolate <=> Dihydrofolate + dTMP (R02101, EC 2.1.1.45). Catalysed by thymidylate synthase: Ts (116425894).
Dihydrofolate <=> Tetrahydrofolate. Tetrahydrofolate + NAD+ <=> Dihydrofolate + NADH + H+ (R00936, EC 1.5.1.3). Catalysed by dihydrofolate reductase: Dhfr (116426871).
Dihydrofolate <=> Tetrahydrofolate. Tetrahydrofolate + NADP+ <=> Dihydrofolate + NADPH + H+ (R00939, EC 1.5.1.3). Catalysed by dihydrofolate reductase: Dhfr.
5,10-Methenyltetrahydrofolate => Folinic acid. Folinic acid <=> 5,10-Methenyltetrahydrofolate + H2O (R02300, EC 2.1.2.10). Catalysed by glycine cleavage system T protein (aminomethyltransferase): 116429081.
Folinic acid => 5,10-Methenyltetrahydrofolate. ATP + Folinic acid + H+ <=> ADP + Orthophosphate + 5,10-Methenyltetrahydrofolate (R02301, EC 6.3.3.2). Catalysed by 5-formyltetrahydrofolate cyclo-ligase: Mthfs (116425457).
5,10-Methenyltetrahydrofolate => Tetrahydrofolate. 5'-Phosphoribosylglycinamide + 5,10-Methenyltetrahydrofolate + H2O <=> 5'-Phosphoribosyl-N-formylglycinamide + Tetrahydrofolate (R04326, EC 2.1.2.2). Catalysed by phosphoribosylamine--glycine ligase / phosphoribosylglycinamide formyltransferase / phosphoribosylformylglycinamidine cyclo-ligase: Gart (116427720).
10-Formyltetrahydrofolate => Tetrahydrofolate. 10-Formyltetrahydrofolate + NADP+ + H2O <=> Tetrahydrofolate + CO2 + NADPH + H+ (R00941, EC 1.5.1.6). Catalysed by formyltetrahydrofolate dehydrogenase: 116426038.
10-Formyltetrahydrofolate => Tetrahydrofolate. L-Methionyl-tRNA + 10-Formyltetrahydrofolate <=> Tetrahydrofolate + N-Formylmethionyl-tRNA (R03940, EC 2.1.2.9). Catalysed by methionyl-tRNA formyltransferase: 116429419.
10-Formyltetrahydrofolate <=> Tetrahydrofolate. 10-Formyltetrahydrofolate + 5'-Phosphoribosylglycinamide <=> Tetrahydrofolate + 5'-Phosphoribosyl-N-formylglycinamide (R04325, EC 2.1.2.2). Catalysed by phosphoribosylamine--glycine ligase / phosphoribosylglycinamide formyltransferase / phosphoribosylformylglycinamidine cyclo-ligase: Gart.
10-Formyltetrahydrofolate <=> Tetrahydrofolate. 10-Formyltetrahydrofolate + 1-(5'-Phosphoribosyl)-5-amino-4-imidazolecarboxamide <=> Tetrahydrofolate + 1-(5'-Phosphoribosyl)-5-formamido-4-imidazolecarboxamide (R04560, EC 2.1.2.3). Catalysed by phosphoribosylaminoimidazolecarboxamide formyltransferase / IMP cyclohydrolase: 116430235.
Folate => Tetrahydrofolate. Tetrahydrofolate + 2 NAD+ <=> Folate + 2 NADH + 2 H+ (R00937, EC 1.5.1.3). Catalysed by dihydrofolate reductase: Dhfr.
Folate => Tetrahydrofolate. Tetrahydrofolate + 2 NADP+ <=> Folate + 2 NADPH + 2 H+ (R00940, EC 1.5.1.3). Catalysed by dihydrofolate reductase: Dhfr.
Folate <=> Dihydrofolate. Dihydrofolate + NAD+ <=> Folate + NADH + H+ (R02235, EC 1.5.1.3). Catalysed by dihydrofolate reductase: Dhfr.
Folate <=> Dihydrofolate. Dihydrofolate + NADP+ <=> Folate + NADPH + H+ (R02236, EC 1.5.1.3). Catalysed by dihydrofolate reductase: Dhfr.

This pathway is One carbon pool by folate - Nomia melanderi (Alkali bee).
KEGG pathway nmea00670
Class: Metabolism > Metabolism of cofactors and vitamins

## Modules complete in this genome
Methionine degradation (M00035)
C1-unit interconversion, eukaryotes (M00141)
Cysteine biosynthesis, homocysteine + serine => cysteine (M00338)
Glycine cleavage system (M00621)
